# Secondary metabolism > phenolics > flavonoid biosynthesis > flavanones > chalcone isomerase

Organism: Eucalyptus grandis
Source: MapMan bin assignment (PLAZA 5.0)

Genes assigned to this bin (3):
- LOC104421835 (chalcone--flavonone isomerase)
- LOC104423565 (chalcone--flavonone isomerase)
- LOC104450528 (chalcone--flavonone isomerase)

Identifier: 9.2.2.3.1
Parent bin: Secondary metabolism > phenolics > flavonoid biosynthesis > flavanones
